Polypeptide chain elongation in Photorhabdus thracensis

Class: Protein biosynthesis. Proteins placed by automatic annotation (unreviewed entries).

Other members. Genes: efp (VY86_12840, A0A0F7LQJ9)
